One subsystem of EMBL GEMs Thermocrinis minervae DSM 19557, a genome-scale metabolic model of Thermocrinis minervae DSM 19557: 5 reactions.
The model file names no subsystems; reactions are grouped by the subsystem or pathway that their identifiers have in BiGG, VMH, KEGG or MetaCyc, so a group may be only a fragment of its pathway.

1. FAO10
   ATP + 9 CoA + 7 FAD + 8 H2O + 8 NAD+ + Octadecenoate (n-C18:1) -> 9 Acetyl-CoA + AMP + 7 FADH2 + 8 H+ + 8 NADH + Diphosphate  (cytosol)

2. Fatty acid synthase  n C80   lumped reaction, EC 2.3.1.85
   Acetyl-CoA + 8 H+ + 3 Malonyl-CoA + 6 NADPH -> 3 CO2 + 4 CoA + 2 H2O + 6 NADP+ + Octanoate (n-C8:0)  (cytosol)

3. FAO11
   ATP + 8 CoA + 6 FAD + 7 H2O + Hexadecenoate (n-C16:1) + 7 NAD+ -> 8 Acetyl-CoA + AMP + 6 FADH2 + 7 H+ + 7 NADH + Diphosphate  (cytosol)

4. Fatty acid oxidation (n-C16:0)
   ATP + 8 CoA + 7 FAD + 7 H2O + Hexadecanoate (n-C16:0) + 7 NAD+ -> 8 Acetyl-CoA + AMP + 7 FADH2 + 7 H+ + 7 NADH + Diphosphate  (cytosol)

5. Fatty acid oxidation (octadecanoate)
   ATP + 9 CoA + 8 FAD + 8 H2O + 8 NAD+ + Octadecanoate (n-C18:0) -> 9 Acetyl-CoA + AMP + 8 FADH2 + 8 H+ + 8 NADH + Diphosphate  (cytosol)

Subsystem: Fatty Acid Metabolism